Fatty acid biosynthesis in Schizosaccharomyces pombe
Subsystem of ecModel_batch_curated (Yeast-Species-GEMs, ec_Schizosaccharomyces_pombe_GEM), a genome-scale metabolic model of Schizosaccharomyces pombe. It holds 106 reactions and 9 genes.

- acetyl-CoA [mitochondrion] + ATP [mitochondrion] + bicarbonate [mitochondrion] + 2.354e-05 prot_P78820 [cytoplasm] => ADP [mitochondrion] + H+ [mitochondrion] + malonyl-CoA [mitochondrion] + phosphate [mitochondrion]. acetyl-Coa carboxylase (No1), encoded by ACAC_SCHPO.
- acetyl-CoA + ATP + bicarbonate + 4.5687e-05 prot_P78820 + 4.5687e-05 prot_O14353 => ADP + H+ + malonyl-CoA + phosphate in the cytoplasm. acetyl-CoA carboxylase, reaction (No1), encoded by BPL1_SCHPO and ACAC_SCHPO.
- acetyl-CoA + 21 H+ + 7 malonyl-CoA + 14 NADPH + 2.3148e-06 prot_Q10289 + 2.3148e-06 prot_Q9UUG0 => 7 CO2 + 7 CoA + 7 H2O + 14 NADP(+) + palmitoyl-CoA in the cytoplasm. fatty-acyl-CoA synthase (n-C16:0CoA) (No1), encoded by FAS1_SCHPO and FAS2_SCHPO.
- acetyl-CoA + 24 H+ + 8 malonyl-CoA + 16 NADPH + 2.3148e-06 prot_Q10289 + 2.3148e-06 prot_Q9UUG0 => 8 CO2 + 8 CoA + 8 H2O + 16 NADP(+) + stearoyl-CoA in the cytoplasm. fatty-acyl-CoA synthase (n-C18:0CoA) (No1), encoded by FAS1_SCHPO and FAS2_SCHPO.
- acetyl-ACP [mitochondrion] + carboxyacetyl-ACP [mitochondrion] + H+ [mitochondrion] + 5.0413e-07 prot_O94297 [cytoplasm] + 5.0413e-07 prot_Q10217 [cytoplasm] => CO2 [mitochondrion] + ACP1 [mitochondrion] + acetoacetyl-ACP [mitochondrion]. B-ketoacyl-ACP synthase (acetoacetyl-ACP) (No1), encoded by OXSM_SCHPO and ACPM_SCHPO.
- H+ [mitochondrion] + NADPH [mitochondrion] + acetoacetyl-ACP [mitochondrion] + 2.3641e-06 prot_O42866 [cytoplasm] => NADP(+) [mitochondrion] + 3-hydroxybutanoyl-ACP [mitochondrion]. 3-oxoacyl-ACP reductase (3-hydroxybutanoyl-ACP) (No1), encoded by FABG_SCHPO.
- carboxyacetyl-ACP [mitochondrion] + H+ [mitochondrion] + butanoyl-ACP [mitochondrion] + 5.0413e-07 prot_O94297 [cytoplasm] + 5.0413e-07 prot_Q10217 [cytoplasm] => CO2 [mitochondrion] + ACP1 [mitochondrion] + 3-oxo-hexanoyl-ACP [mitochondrion]. B-ketoacyl-ACP synthase (3-oxo-hexanoyl-ACP) (No1), encoded by OXSM_SCHPO and ACPM_SCHPO.
- H+ [mitochondrion] + NADPH [mitochondrion] + 3-oxo-hexanoyl-ACP [mitochondrion] + 2.3641e-06 prot_O42866 [cytoplasm] => NADP(+) [mitochondrion] + 3-hydroxyhexanoyl-ACP [mitochondrion]. 3-oxoacyl-ACP reductase (3-hydroxyhexanoyl-ACP) (No1), encoded by FABG_SCHPO.
- carboxyacetyl-ACP [mitochondrion] + H+ [mitochondrion] + hexanoyl-ACP [mitochondrion] + 5.0413e-07 prot_O94297 [cytoplasm] + 5.0413e-07 prot_Q10217 [cytoplasm] => CO2 [mitochondrion] + ACP1 [mitochondrion] + 3-oxo-octanoyl-ACP [mitochondrion]. B-ketoacyl-ACP synthase (3-oxo-octanoyl-ACP) (No1), encoded by OXSM_SCHPO and ACPM_SCHPO.
- H+ [mitochondrion] + NADPH [mitochondrion] + 3-oxo-octanoyl-ACP [mitochondrion] + 2.3641e-06 prot_O42866 [cytoplasm] => NADP(+) [mitochondrion] + 3-hydroxyoctanoyl-ACP [mitochondrion]. 3-oxoacyl-ACP reductase (3-hydroxyoctanoyl-ACP) (No1), encoded by FABG_SCHPO.
- CoA + ATP + laurate => pmet_r_2194 in the endoplasmic reticulum membrane. fatty-acid--CoA ligase (dodecanoate), ER membrane (arm), encoded by LCF1_SCHPO or LCF2_SCHPO.
- pmet_r_2194 [endoplasmic reticulum membrane] + 0.00023148 prot_O60135 [cytoplasm] => lauroyl-CoA [endoplasmic reticulum membrane] + AMP [endoplasmic reticulum membrane] + diphosphate [endoplasmic reticulum membrane]. fatty-acid--CoA ligase (dodecanoate), ER membrane (No1), encoded by LCF1_SCHPO.
- lauroyl-CoA + AMP + diphosphate => pmet_r_2194_REV in the endoplasmic reticulum membrane. fatty-acid--CoA ligase (dodecanoate), ER membrane (reversible) (arm), encoded by LCF1_SCHPO or LCF2_SCHPO.
- 0.00023148 prot_O60135 [cytoplasm] + pmet_r_2194_REV [endoplasmic reticulum membrane] => CoA [endoplasmic reticulum membrane] + ATP [endoplasmic reticulum membrane] + laurate [endoplasmic reticulum membrane]. fatty-acid--CoA ligase (dodecanoate), ER membrane (reversible) (No1), encoded by LCF1_SCHPO.
- 0.00023148 prot_Q9P7D7 [cytoplasm] + pmet_r_2194_REV [endoplasmic reticulum membrane] => CoA [endoplasmic reticulum membrane] + ATP [endoplasmic reticulum membrane] + laurate [endoplasmic reticulum membrane]. fatty-acid--CoA ligase (dodecanoate), ER membrane (reversible) (No2), encoded by LCF2_SCHPO.
- pmet_r_2194 [endoplasmic reticulum membrane] + 0.00023148 prot_Q9P7D7 [cytoplasm] => lauroyl-CoA [endoplasmic reticulum membrane] + AMP [endoplasmic reticulum membrane] + diphosphate [endoplasmic reticulum membrane]. fatty-acid--CoA ligase (dodecanoate), ER membrane (No2), encoded by LCF2_SCHPO.
- CoA + ATP + myristate => pmet_r_2195 in the endoplasmic reticulum membrane. fatty-acid--CoA ligase (tetradecanoate), ER membrane (arm), encoded by LCF1_SCHPO or LCF2_SCHPO.
- 0.00023148 prot_O60135 [cytoplasm] + pmet_r_2195 [endoplasmic reticulum membrane] => myristoyl-CoA [endoplasmic reticulum membrane] + AMP [endoplasmic reticulum membrane] + diphosphate [endoplasmic reticulum membrane]. fatty-acid--CoA ligase (tetradecanoate), ER membrane (No1), encoded by LCF1_SCHPO.
- myristoyl-CoA + AMP + diphosphate => pmet_r_2195_REV in the endoplasmic reticulum membrane. fatty-acid--CoA ligase (tetradecanoate), ER membrane (reversible) (arm), encoded by LCF1_SCHPO or LCF2_SCHPO.
- 0.00023148 prot_O60135 [cytoplasm] + pmet_r_2195_REV [endoplasmic reticulum membrane] => CoA [endoplasmic reticulum membrane] + ATP [endoplasmic reticulum membrane] + myristate [endoplasmic reticulum membrane]. fatty-acid--CoA ligase (tetradecanoate), ER membrane (reversible) (No1), encoded by LCF1_SCHPO.
- 0.00023148 prot_Q9P7D7 [cytoplasm] + pmet_r_2195_REV [endoplasmic reticulum membrane] => CoA [endoplasmic reticulum membrane] + ATP [endoplasmic reticulum membrane] + myristate [endoplasmic reticulum membrane]. fatty-acid--CoA ligase (tetradecanoate), ER membrane (reversible) (No2), encoded by LCF2_SCHPO.
- 0.00023148 prot_Q9P7D7 [cytoplasm] + pmet_r_2195 [endoplasmic reticulum membrane] => myristoyl-CoA [endoplasmic reticulum membrane] + AMP [endoplasmic reticulum membrane] + diphosphate [endoplasmic reticulum membrane]. fatty-acid--CoA ligase (tetradecanoate), ER membrane (No2), encoded by LCF2_SCHPO.
- CoA + ATP + palmitate => pmet_r_2196 in the endoplasmic reticulum membrane. fatty-acid--CoA ligase (hexadecanoate), ER membrane (arm), encoded by LCF1_SCHPO or LCF2_SCHPO.
- 0.00023148 prot_O60135 [cytoplasm] + pmet_r_2196 [endoplasmic reticulum membrane] => palmitoyl-CoA [endoplasmic reticulum membrane] + AMP [endoplasmic reticulum membrane] + diphosphate [endoplasmic reticulum membrane]. fatty-acid--CoA ligase (hexadecanoate), ER membrane (No1), encoded by LCF1_SCHPO.
- palmitoyl-CoA + AMP + diphosphate => pmet_r_2196_REV in the endoplasmic reticulum membrane. fatty-acid--CoA ligase (hexadecanoate), ER membrane (reversible) (arm), encoded by LCF1_SCHPO or LCF2_SCHPO.
- 0.00023148 prot_O60135 [cytoplasm] + pmet_r_2196_REV [endoplasmic reticulum membrane] => CoA [endoplasmic reticulum membrane] + ATP [endoplasmic reticulum membrane] + palmitate [endoplasmic reticulum membrane]. fatty-acid--CoA ligase (hexadecanoate), ER membrane (reversible) (No1), encoded by LCF1_SCHPO.
- 0.00023148 prot_Q9P7D7 [cytoplasm] + pmet_r_2196_REV [endoplasmic reticulum membrane] => CoA [endoplasmic reticulum membrane] + ATP [endoplasmic reticulum membrane] + palmitate [endoplasmic reticulum membrane]. fatty-acid--CoA ligase (hexadecanoate), ER membrane (reversible) (No2), encoded by LCF2_SCHPO.
- 0.00023148 prot_Q9P7D7 [cytoplasm] + pmet_r_2196 [endoplasmic reticulum membrane] => palmitoyl-CoA [endoplasmic reticulum membrane] + AMP [endoplasmic reticulum membrane] + diphosphate [endoplasmic reticulum membrane]. fatty-acid--CoA ligase (hexadecanoate), ER membrane (No2), encoded by LCF2_SCHPO.
- CoA + ATP + palmitoleate => pmet_r_2197 in the endoplasmic reticulum membrane. fatty-acid--CoA ligase (hexadecenoate), ER membrane (arm), encoded by LCF1_SCHPO or LCF2_SCHPO.
- 0.00023148 prot_O60135 [cytoplasm] + pmet_r_2197 [endoplasmic reticulum membrane] => palmitoleoyl-CoA(4-) [endoplasmic reticulum membrane] + AMP [endoplasmic reticulum membrane] + diphosphate [endoplasmic reticulum membrane]. fatty-acid--CoA ligase (hexadecenoate), ER membrane (No1), encoded by LCF1_SCHPO.
- palmitoleoyl-CoA(4-) + AMP + diphosphate => pmet_r_2197_REV in the endoplasmic reticulum membrane. fatty-acid--CoA ligase (hexadecenoate), ER membrane (reversible) (arm), encoded by LCF1_SCHPO or LCF2_SCHPO.
- 0.00023148 prot_O60135 [cytoplasm] + pmet_r_2197_REV [endoplasmic reticulum membrane] => CoA [endoplasmic reticulum membrane] + ATP [endoplasmic reticulum membrane] + palmitoleate [endoplasmic reticulum membrane]. fatty-acid--CoA ligase (hexadecenoate), ER membrane (reversible) (No1), encoded by LCF1_SCHPO.
- 0.00023148 prot_Q9P7D7 [cytoplasm] + pmet_r_2197_REV [endoplasmic reticulum membrane] => CoA [endoplasmic reticulum membrane] + ATP [endoplasmic reticulum membrane] + palmitoleate [endoplasmic reticulum membrane]. fatty-acid--CoA ligase (hexadecenoate), ER membrane (reversible) (No2), encoded by LCF2_SCHPO.
- 0.00023148 prot_Q9P7D7 [cytoplasm] + pmet_r_2197 [endoplasmic reticulum membrane] => palmitoleoyl-CoA(4-) [endoplasmic reticulum membrane] + AMP [endoplasmic reticulum membrane] + diphosphate [endoplasmic reticulum membrane]. fatty-acid--CoA ligase (hexadecenoate), ER membrane (No2), encoded by LCF2_SCHPO.
- CoA + ATP + stearate => pmet_r_2198 in the endoplasmic reticulum membrane. fatty-acid--CoA ligase (octadecanoate), ER membrane (arm), encoded by LCF1_SCHPO or LCF2_SCHPO.
- 0.00023148 prot_O60135 [cytoplasm] + pmet_r_2198 [endoplasmic reticulum membrane] => stearoyl-CoA [endoplasmic reticulum membrane] + AMP [endoplasmic reticulum membrane] + diphosphate [endoplasmic reticulum membrane]. fatty-acid--CoA ligase (octadecanoate), ER membrane (No1), encoded by LCF1_SCHPO.
- stearoyl-CoA + AMP + diphosphate => pmet_r_2198_REV in the endoplasmic reticulum membrane. fatty-acid--CoA ligase (octadecanoate), ER membrane (reversible) (arm), encoded by LCF1_SCHPO or LCF2_SCHPO.
- 0.00023148 prot_O60135 [cytoplasm] + pmet_r_2198_REV [endoplasmic reticulum membrane] => CoA [endoplasmic reticulum membrane] + ATP [endoplasmic reticulum membrane] + stearate [endoplasmic reticulum membrane]. fatty-acid--CoA ligase (octadecanoate), ER membrane (reversible) (No1), encoded by LCF1_SCHPO.
- 0.00023148 prot_Q9P7D7 [cytoplasm] + pmet_r_2198_REV [endoplasmic reticulum membrane] => CoA [endoplasmic reticulum membrane] + ATP [endoplasmic reticulum membrane] + stearate [endoplasmic reticulum membrane]. fatty-acid--CoA ligase (octadecanoate), ER membrane (reversible) (No2), encoded by LCF2_SCHPO.
- 0.00023148 prot_Q9P7D7 [cytoplasm] + pmet_r_2198 [endoplasmic reticulum membrane] => stearoyl-CoA [endoplasmic reticulum membrane] + AMP [endoplasmic reticulum membrane] + diphosphate [endoplasmic reticulum membrane]. fatty-acid--CoA ligase (octadecanoate), ER membrane (No2), encoded by LCF2_SCHPO.
- CoA + ATP + oleate => pmet_r_2199 in the endoplasmic reticulum membrane. fatty-acid--CoA ligase (octadecenoate), ER membrane (arm), encoded by LCF1_SCHPO or LCF2_SCHPO.
- 0.00023148 prot_O60135 [cytoplasm] + pmet_r_2199 [endoplasmic reticulum membrane] => oleoyl-CoA [endoplasmic reticulum membrane] + AMP [endoplasmic reticulum membrane] + diphosphate [endoplasmic reticulum membrane]. fatty-acid--CoA ligase (octadecenoate), ER membrane (No1), encoded by LCF1_SCHPO.
- oleoyl-CoA + AMP + diphosphate => pmet_r_2199_REV in the endoplasmic reticulum membrane. fatty-acid--CoA ligase (octadecenoate), ER membrane (reversible) (arm), encoded by LCF1_SCHPO or LCF2_SCHPO.
- 0.00023148 prot_O60135 [cytoplasm] + pmet_r_2199_REV [endoplasmic reticulum membrane] => CoA [endoplasmic reticulum membrane] + ATP [endoplasmic reticulum membrane] + oleate [endoplasmic reticulum membrane]. fatty-acid--CoA ligase (octadecenoate), ER membrane (reversible) (No1), encoded by LCF1_SCHPO.
- 0.00023148 prot_Q9P7D7 [cytoplasm] + pmet_r_2199_REV [endoplasmic reticulum membrane] => CoA [endoplasmic reticulum membrane] + ATP [endoplasmic reticulum membrane] + oleate [endoplasmic reticulum membrane]. fatty-acid--CoA ligase (octadecenoate), ER membrane (reversible) (No2), encoded by LCF2_SCHPO.
- 0.00023148 prot_Q9P7D7 [cytoplasm] + pmet_r_2199 [endoplasmic reticulum membrane] => oleoyl-CoA [endoplasmic reticulum membrane] + AMP [endoplasmic reticulum membrane] + diphosphate [endoplasmic reticulum membrane]. fatty-acid--CoA ligase (octadecenoate), ER membrane (No2), encoded by LCF2_SCHPO.
- CoA + ATP + laurate => pmet_r_2200 in the lipid particle. fatty-acid--CoA ligase (dodecanoate), lipid particle (arm), encoded by LCF1_SCHPO or LCF2_SCHPO.
- 0.00023148 prot_O60135 [cytoplasm] + pmet_r_2200 [lipid particle] => diphosphate [lipid particle] + AMP [lipid particle] + lauroyl-CoA [lipid particle]. fatty-acid--CoA ligase (dodecanoate), lipid particle (No1), encoded by LCF1_SCHPO.
- diphosphate + AMP + lauroyl-CoA => pmet_r_2200_REV in the lipid particle. fatty-acid--CoA ligase (dodecanoate), lipid particle (reversible) (arm), encoded by LCF1_SCHPO or LCF2_SCHPO.
- 0.00023148 prot_O60135 [cytoplasm] + pmet_r_2200_REV [lipid particle] => CoA [lipid particle] + ATP [lipid particle] + laurate [lipid particle]. fatty-acid--CoA ligase (dodecanoate), lipid particle (reversible) (No1), encoded by LCF1_SCHPO.
- 0.00023148 prot_Q9P7D7 [cytoplasm] + pmet_r_2200_REV [lipid particle] => CoA [lipid particle] + ATP [lipid particle] + laurate [lipid particle]. fatty-acid--CoA ligase (dodecanoate), lipid particle (reversible) (No2), encoded by LCF2_SCHPO.
- 0.00023148 prot_Q9P7D7 [cytoplasm] + pmet_r_2200 [lipid particle] => diphosphate [lipid particle] + AMP [lipid particle] + lauroyl-CoA [lipid particle]. fatty-acid--CoA ligase (dodecanoate), lipid particle (No2), encoded by LCF2_SCHPO.
- CoA + ATP + myristate => pmet_r_2201 in the lipid particle. fatty-acid--CoA ligase (tetradecanoate), lipid particle (arm), encoded by LCF1_SCHPO or LCF2_SCHPO.
- 0.00023148 prot_O60135 [cytoplasm] + pmet_r_2201 [lipid particle] => diphosphate [lipid particle] + AMP [lipid particle] + myristoyl-CoA [lipid particle]. fatty-acid--CoA ligase (tetradecanoate), lipid particle (No1), encoded by LCF1_SCHPO.
- diphosphate + AMP + myristoyl-CoA => pmet_r_2201_REV in the lipid particle. fatty-acid--CoA ligase (tetradecanoate), lipid particle (reversible) (arm), encoded by LCF1_SCHPO or LCF2_SCHPO.
- 0.00023148 prot_O60135 [cytoplasm] + pmet_r_2201_REV [lipid particle] => CoA [lipid particle] + ATP [lipid particle] + myristate [lipid particle]. fatty-acid--CoA ligase (tetradecanoate), lipid particle (reversible) (No1), encoded by LCF1_SCHPO.
- 0.00023148 prot_Q9P7D7 [cytoplasm] + pmet_r_2201_REV [lipid particle] => CoA [lipid particle] + ATP [lipid particle] + myristate [lipid particle]. fatty-acid--CoA ligase (tetradecanoate), lipid particle (reversible) (No2), encoded by LCF2_SCHPO.
- 0.00023148 prot_Q9P7D7 [cytoplasm] + pmet_r_2201 [lipid particle] => diphosphate [lipid particle] + AMP [lipid particle] + myristoyl-CoA [lipid particle]. fatty-acid--CoA ligase (tetradecanoate), lipid particle (No2), encoded by LCF2_SCHPO.
- CoA + ATP + palmitate => pmet_r_2202 in the lipid particle. fatty-acid--CoA ligase (hexadecanoate), lipid particle (arm), encoded by LCF1_SCHPO or LCF2_SCHPO.
- 0.00023148 prot_O60135 [cytoplasm] + pmet_r_2202 [lipid particle] => diphosphate [lipid particle] + AMP [lipid particle] + palmitoyl-CoA [lipid particle]. fatty-acid--CoA ligase (hexadecanoate), lipid particle (No1), encoded by LCF1_SCHPO.
- diphosphate + AMP + palmitoyl-CoA => pmet_r_2202_REV in the lipid particle. fatty-acid--CoA ligase (hexadecanoate), lipid particle (reversible) (arm), encoded by LCF1_SCHPO or LCF2_SCHPO.
- 0.00023148 prot_O60135 [cytoplasm] + pmet_r_2202_REV [lipid particle] => CoA [lipid particle] + ATP [lipid particle] + palmitate [lipid particle]. fatty-acid--CoA ligase (hexadecanoate), lipid particle (reversible) (No1), encoded by LCF1_SCHPO.
- 0.00023148 prot_Q9P7D7 [cytoplasm] + pmet_r_2202_REV [lipid particle] => CoA [lipid particle] + ATP [lipid particle] + palmitate [lipid particle]. fatty-acid--CoA ligase (hexadecanoate), lipid particle (reversible) (No2), encoded by LCF2_SCHPO.
- 0.00023148 prot_Q9P7D7 [cytoplasm] + pmet_r_2202 [lipid particle] => diphosphate [lipid particle] + AMP [lipid particle] + palmitoyl-CoA [lipid particle]. fatty-acid--CoA ligase (hexadecanoate), lipid particle (No2), encoded by LCF2_SCHPO.
- CoA + ATP + palmitoleate => pmet_r_2203 in the lipid particle. fatty-acid--CoA ligase (hexadecenoate), lipid particle (arm), encoded by LCF1_SCHPO or LCF2_SCHPO.
- 0.00023148 prot_O60135 [cytoplasm] + pmet_r_2203 [lipid particle] => diphosphate [lipid particle] + AMP [lipid particle] + palmitoleoyl-CoA(4-) [lipid particle]. fatty-acid--CoA ligase (hexadecenoate), lipid particle (No1), encoded by LCF1_SCHPO.
- diphosphate + AMP + palmitoleoyl-CoA(4-) => pmet_r_2203_REV in the lipid particle. fatty-acid--CoA ligase (hexadecenoate), lipid particle (reversible) (arm), encoded by LCF1_SCHPO or LCF2_SCHPO.
- 0.00023148 prot_O60135 [cytoplasm] + pmet_r_2203_REV [lipid particle] => CoA [lipid particle] + ATP [lipid particle] + palmitoleate [lipid particle]. fatty-acid--CoA ligase (hexadecenoate), lipid particle (reversible) (No1), encoded by LCF1_SCHPO.
- 0.00023148 prot_Q9P7D7 [cytoplasm] + pmet_r_2203_REV [lipid particle] => CoA [lipid particle] + ATP [lipid particle] + palmitoleate [lipid particle]. fatty-acid--CoA ligase (hexadecenoate), lipid particle (reversible) (No2), encoded by LCF2_SCHPO.
- 0.00023148 prot_Q9P7D7 [cytoplasm] + pmet_r_2203 [lipid particle] => diphosphate [lipid particle] + AMP [lipid particle] + palmitoleoyl-CoA(4-) [lipid particle]. fatty-acid--CoA ligase (hexadecenoate), lipid particle (No2), encoded by LCF2_SCHPO.
- CoA + ATP + stearate => pmet_r_2204 in the lipid particle. fatty-acid--CoA ligase (octadecanoate), lipid particle (arm), encoded by LCF1_SCHPO or LCF2_SCHPO.
- 0.00023148 prot_O60135 [cytoplasm] + pmet_r_2204 [lipid particle] => diphosphate [lipid particle] + AMP [lipid particle] + stearoyl-CoA [lipid particle]. fatty-acid--CoA ligase (octadecanoate), lipid particle (No1), encoded by LCF1_SCHPO.
- diphosphate + AMP + stearoyl-CoA => pmet_r_2204_REV in the lipid particle. fatty-acid--CoA ligase (octadecanoate), lipid particle (reversible) (arm), encoded by LCF1_SCHPO or LCF2_SCHPO.
- 0.00023148 prot_O60135 [cytoplasm] + pmet_r_2204_REV [lipid particle] => CoA [lipid particle] + ATP [lipid particle] + stearate [lipid particle]. fatty-acid--CoA ligase (octadecanoate), lipid particle (reversible) (No1), encoded by LCF1_SCHPO.
- 0.00023148 prot_Q9P7D7 [cytoplasm] + pmet_r_2204_REV [lipid particle] => CoA [lipid particle] + ATP [lipid particle] + stearate [lipid particle]. fatty-acid--CoA ligase (octadecanoate), lipid particle (reversible) (No2), encoded by LCF2_SCHPO.
- 0.00023148 prot_Q9P7D7 [cytoplasm] + pmet_r_2204 [lipid particle] => diphosphate [lipid particle] + AMP [lipid particle] + stearoyl-CoA [lipid particle]. fatty-acid--CoA ligase (octadecanoate), lipid particle (No2), encoded by LCF2_SCHPO.
- CoA + ATP + oleate => pmet_r_2205 in the lipid particle. fatty-acid--CoA ligase (octadecenoate), lipid particle (arm), encoded by LCF1_SCHPO or LCF2_SCHPO.
- 0.00023148 prot_O60135 [cytoplasm] + pmet_r_2205 [lipid particle] => diphosphate [lipid particle] + AMP [lipid particle] + oleoyl-CoA [lipid particle]. fatty-acid--CoA ligase (octadecenoate), lipid particle (No1), encoded by LCF1_SCHPO.
- diphosphate + AMP + oleoyl-CoA => pmet_r_2205_REV in the lipid particle. fatty-acid--CoA ligase (octadecenoate), lipid particle (reversible) (arm), encoded by LCF1_SCHPO or LCF2_SCHPO.
- 0.00023148 prot_O60135 [cytoplasm] + pmet_r_2205_REV [lipid particle] => CoA [lipid particle] + ATP [lipid particle] + oleate [lipid particle]. fatty-acid--CoA ligase (octadecenoate), lipid particle (reversible) (No1), encoded by LCF1_SCHPO.
- 0.00023148 prot_Q9P7D7 [cytoplasm] + pmet_r_2205_REV [lipid particle] => CoA [lipid particle] + ATP [lipid particle] + oleate [lipid particle]. fatty-acid--CoA ligase (octadecenoate), lipid particle (reversible) (No2), encoded by LCF2_SCHPO.
- 0.00023148 prot_Q9P7D7 [cytoplasm] + pmet_r_2205 [lipid particle] => diphosphate [lipid particle] + AMP [lipid particle] + oleoyl-CoA [lipid particle]. fatty-acid--CoA ligase (octadecenoate), lipid particle (No2), encoded by LCF2_SCHPO.
- ATP + CoA + arachidate => pmet_r_2209 in the cell envelope. fatty-acid--CoA ligase (arachidate), cell envelope (arm), encoded by LCF1_SCHPO or LCF2_SCHPO.
- 0.00023148 prot_O60135 [cytoplasm] + pmet_r_2209 [cell envelope] => AMP [cell envelope] + diphosphate [cell envelope] + icosanoyl-CoA [cell envelope]. fatty-acid--CoA ligase (arachidate), cell envelope (No1), encoded by LCF1_SCHPO.
- AMP + diphosphate + icosanoyl-CoA => pmet_r_2209_REV in the cell envelope. fatty-acid--CoA ligase (arachidate), cell envelope (reversible) (arm), encoded by LCF1_SCHPO or LCF2_SCHPO.
- 0.00023148 prot_O60135 [cytoplasm] + pmet_r_2209_REV [cell envelope] => ATP [cell envelope] + CoA [cell envelope] + arachidate [cell envelope]. fatty-acid--CoA ligase (arachidate), cell envelope (reversible) (No1), encoded by LCF1_SCHPO.
- 0.00023148 prot_Q9P7D7 [cytoplasm] + pmet_r_2209_REV [cell envelope] => ATP [cell envelope] + CoA [cell envelope] + arachidate [cell envelope]. fatty-acid--CoA ligase (arachidate), cell envelope (reversible) (No2), encoded by LCF2_SCHPO.
- 0.00023148 prot_Q9P7D7 [cytoplasm] + pmet_r_2209 [cell envelope] => AMP [cell envelope] + diphosphate [cell envelope] + icosanoyl-CoA [cell envelope]. fatty-acid--CoA ligase (arachidate), cell envelope (No2), encoded by LCF2_SCHPO.
- ATP + CoA + behenate => pmet_r_2210 in the cell envelope. fatty-acid--CoA ligase (behenate), cell envelope (arm), encoded by LCF1_SCHPO or LCF2_SCHPO.
- 0.00023148 prot_O60135 [cytoplasm] + pmet_r_2210 [cell envelope] => AMP [cell envelope] + diphosphate [cell envelope] + docosanoyl-CoA [cell envelope]. fatty-acid--CoA ligase (behenate), cell envelope (No1), encoded by LCF1_SCHPO.
- AMP + diphosphate + docosanoyl-CoA => pmet_r_2210_REV in the cell envelope. fatty-acid--CoA ligase (behenate), cell envelope (reversible) (arm), encoded by LCF1_SCHPO or LCF2_SCHPO.
- 0.00023148 prot_O60135 [cytoplasm] + pmet_r_2210_REV [cell envelope] => ATP [cell envelope] + CoA [cell envelope] + behenate [cell envelope]. fatty-acid--CoA ligase (behenate), cell envelope (reversible) (No1), encoded by LCF1_SCHPO.
- 0.00023148 prot_Q9P7D7 [cytoplasm] + pmet_r_2210_REV [cell envelope] => ATP [cell envelope] + CoA [cell envelope] + behenate [cell envelope]. fatty-acid--CoA ligase (behenate), cell envelope (reversible) (No2), encoded by LCF2_SCHPO.
- 0.00023148 prot_Q9P7D7 [cytoplasm] + pmet_r_2210 [cell envelope] => AMP [cell envelope] + diphosphate [cell envelope] + docosanoyl-CoA [cell envelope]. fatty-acid--CoA ligase (behenate), cell envelope (No2), encoded by LCF2_SCHPO.
- ATP + CoA + lignoceric acid => pmet_r_2211 in the cell envelope. fatty-acid--CoA ligase (lignoceric acid), cell envelope (arm), encoded by LCF1_SCHPO or LCF2_SCHPO.
- 0.00023148 prot_O60135 [cytoplasm] + pmet_r_2211 [cell envelope] => AMP [cell envelope] + diphosphate [cell envelope] + tetracosanoyl-CoA [cell envelope]. fatty-acid--CoA ligase (lignoceric acid), cell envelope (No1), encoded by LCF1_SCHPO.
- AMP + diphosphate + tetracosanoyl-CoA => pmet_r_2211_REV in the cell envelope. fatty-acid--CoA ligase (lignoceric acid), cell envelope (reversible) (arm), encoded by LCF1_SCHPO or LCF2_SCHPO.
- 0.00023148 prot_O60135 [cytoplasm] + pmet_r_2211_REV [cell envelope] => ATP [cell envelope] + CoA [cell envelope] + lignoceric acid [cell envelope]. fatty-acid--CoA ligase (lignoceric acid), cell envelope (reversible) (No1), encoded by LCF1_SCHPO.
- 0.00023148 prot_Q9P7D7 [cytoplasm] + pmet_r_2211_REV [cell envelope] => ATP [cell envelope] + CoA [cell envelope] + lignoceric acid [cell envelope]. fatty-acid--CoA ligase (lignoceric acid), cell envelope (reversible) (No2), encoded by LCF2_SCHPO.
- 0.00023148 prot_Q9P7D7 [cytoplasm] + pmet_r_2211 [cell envelope] => AMP [cell envelope] + diphosphate [cell envelope] + tetracosanoyl-CoA [cell envelope]. fatty-acid--CoA ligase (lignoceric acid), cell envelope (No2), encoded by LCF2_SCHPO.
- ATP + CoA + cerotic acid => pmet_r_2212 in the cell envelope. fatty-acid--CoA ligase (cerotic acid), cell envelope (arm), encoded by LCF1_SCHPO or LCF2_SCHPO.
- 0.00023148 prot_O60135 [cytoplasm] + pmet_r_2212 [cell envelope] => AMP [cell envelope] + diphosphate [cell envelope] + hexacosanoyl-CoA [cell envelope]. fatty-acid--CoA ligase (cerotic acid), cell envelope (No1), encoded by LCF1_SCHPO.
- AMP + diphosphate + hexacosanoyl-CoA => pmet_r_2212_REV in the cell envelope. fatty-acid--CoA ligase (cerotic acid), cell envelope (reversible) (arm), encoded by LCF1_SCHPO or LCF2_SCHPO.
- 0.00023148 prot_O60135 [cytoplasm] + pmet_r_2212_REV [cell envelope] => ATP [cell envelope] + CoA [cell envelope] + cerotic acid [cell envelope]. fatty-acid--CoA ligase (cerotic acid), cell envelope (reversible) (No1), encoded by LCF1_SCHPO.
- 0.00023148 prot_Q9P7D7 [cytoplasm] + pmet_r_2212_REV [cell envelope] => ATP [cell envelope] + CoA [cell envelope] + cerotic acid [cell envelope]. fatty-acid--CoA ligase (cerotic acid), cell envelope (reversible) (No2), encoded by LCF2_SCHPO.
- 0.00023148 prot_Q9P7D7 [cytoplasm] + pmet_r_2212 [cell envelope] => AMP [cell envelope] + diphosphate [cell envelope] + hexacosanoyl-CoA [cell envelope]. fatty-acid--CoA ligase (cerotic acid), cell envelope (No2), encoded by LCF2_SCHPO.

Genes: ACAC_SCHPO, BPL1_SCHPO, FAS1_SCHPO, FAS2_SCHPO, OXSM_SCHPO, ACPM_SCHPO, FABG_SCHPO, LCF1_SCHPO, LCF2_SCHPO